UMP biosynthesis via salvage pathway in Xenorhabdus koppenhoeferi

Class: Pyrimidine metabolism. Proteins placed by automatic annotation (unreviewed entries).

Sub-pathway: UMP from uridine
Step 1 of 1: uridine/cytidine kinase (EC 2.7.1.48). Genes: udk (SAMN05421784_10119, A0A1I7ESI5)
  cytidine + ATP = CMP + ADP + H(+) [RHEA:24674]
  uridine + ATP = UMP + ADP + H(+) [RHEA:16825]

Sub-pathway: uracil from uridine (phosphorylase route)
Step 1 of 1: uridine phosphorylase (EC 2.4.2.3); pyrimidine-nucleoside phosphorylase (EC 2.4.2.2). Genes: SAMN05421784_11952 (A0A1I7IAX0)
  uridine + phosphate = alpha-D-ribose 1-phosphate + uracil [RHEA:24388]

Sub-pathway: UMP from uracil
Step 1 of 1: uracil phosphoribosyltransferase (EC 2.4.2.9). Genes: upp (SAMN05421784_10819, A0A1I7GFE3)
  UMP + diphosphate = 5-phospho-alpha-D-ribose 1-diphosphate + uracil [RHEA:13017]
